Organism: Trochodendron aralioides
Source: MapMan bin assignment (PLAZA 5.0)

Genes assigned to this bin (4):
TAR629G0902, TAR622G0201, TAR374G0904, TAR371G0550

MapMan bin: Multi-process regulation > circadian clock system > morning element regulation > activation factor (TCP20)
Identifier: 27.1.5.2
Parent bin: Multi-process regulation > circadian clock system > morning element regulation
